Other glycan degradation - Papio anubis (olive baboon)
KEGG pathway panu00511
Organism: Papio anubis (olive baboon) (Eukaryotes > Animals > Mammals > Primates)
Projected from a reference pathway through KEGG orthologs, so not all of it need apply to this organism.
Class: Metabolism > Glycan biosynthesis and metabolism

Genes
* MAN2C1 (101013102): alpha-mannosidase 2C1 isoform X2 [K01191; EC 3.2.1.24]
* MANBA (100997443): beta-mannosidase isoform X1 [K01192; EC 3.2.1.25]
* GBA1 (101010529): LOW QUALITY PROTEIN: lysosomal acid glucosylceramidase [K01201; EC 3.2.1.45]
* FUCA2 (101014620): plasma alpha-L-fucosidase [K01206; EC 3.2.1.51]
* FUCA1 (101019450): tissue alpha-L-fucosidase [K01206; EC 3.2.1.51]
* ENGASE (101013911): cytosolic endo-beta-N-acetylglucosaminidase isoform X1 [K01227; EC 3.2.1.96]
* AGA (101010712): N(4)-(beta-N-acetylglucosaminyl)-L-asparaginase isoform X1 [K01444; EC 3.5.1.26]
* GLB1 (101007163): LOW QUALITY PROTEIN: beta-galactosidase [K12309; EC 3.2.1.23]
* MAN2B1 (100999431): lysosomal alpha-mannosidase isoform X2 [K12311; EC 3.2.1.24]
* MAN2B2 (101019396): LOW QUALITY PROTEIN: epididymis-specific alpha-mannosidase [K12312; EC 3.2.1.24]
* NEU2 (101004956): sialidase-2 [K12357; EC 3.2.1.18]
* NEU4 (101024970): sialidase-4 isoform X2 [K12357; EC 3.2.1.18]
* NEU3 (101026271): LOW QUALITY PROTEIN: sialidase-3 [K12357; EC 3.2.1.18]
* 116272648: LOW QUALITY PROTEIN: sialidase-3-like [K12357; EC 3.2.1.18]
* HEXB (101001296): beta-hexosaminidase subunit beta [K12373; EC 3.2.1.52]
* HEXA (101010238): beta-hexosaminidase subunit alpha [K12373; EC 3.2.1.52]
* HEXD (101019392): hexosaminidase D isoform X4 [K14459; EC 3.2.1.52]
* GBA2 (101019122): non-lysosomal glucosylceramidase isoform X1 [K17108; EC 3.2.1.45]
